Selenocysteinyl-tRNA(Sec) biosynthesis in Phycicoccus endophyticus

Class: Aminoacyl-tRNA biosynthesis. Proteins placed by automatic annotation (unreviewed entries).

Sub-pathway: selenocysteinyl-tRNA(Sec) from L-seryl-tRNA(Sec) (bacterial route)
Step 1 of 1: L-seryl-tRNA(Sec) selenium transferase (EC 2.9.1.1). Genes: selA (H9L10_11575, A0A7G9QZY4)
  L-seryl-tRNA(Sec) + selenophosphate + H(+) = L-selenocysteinyl-tRNA(Sec) + phosphate [RHEA:22728]
